Organism: Lotus japonicus
Source: PlantRegMap
Method: promoter motif matches that lie in conserved elements or pass the FunTFBS conservation filter

Targets with a functional binding site (FunTFBS) (456):
Lj0g3v0002959, Lj0g3v0004699, Lj0g3v0006149, Lj0g3v0010829, Lj0g3v0013709, Lj0g3v0019439, Lj0g3v0019819, Lj0g3v0019929, Lj0g3v0020399, Lj0g3v0021359, Lj0g3v0022019, Lj0g3v0024059, Lj0g3v0034479, Lj0g3v0045259, Lj0g3v0046929, Lj0g3v0046939, Lj0g3v0046979, Lj0g3v0048939, Lj0g3v0057409, Lj0g3v0058949, Lj0g3v0059779, Lj0g3v0059789, Lj0g3v0059799, Lj0g3v0060919, Lj0g3v0061399,
Lj0g3v0061429, Lj0g3v0068459, Lj0g3v0071089, Lj0g3v0071519, Lj0g3v0071529, Lj0g3v0074219, Lj0g3v0076499, Lj0g3v0077199, Lj0g3v0078249, Lj0g3v0086829, Lj0g3v0089729, Lj0g3v0091589, Lj0g3v0092259, Lj0g3v0092349, Lj0g3v0092809, Lj0g3v0093809, Lj0g3v0097639, Lj0g3v0097709, Lj0g3v0098349, Lj0g3v0098509, Lj0g3v0101539, Lj0g3v0109799, Lj0g3v0111749, Lj0g3v0112899, Lj0g3v0113689,
Lj0g3v0113699, Lj0g3v0115549, Lj0g3v0116309, Lj0g3v0119909, Lj0g3v0121509, Lj0g3v0127829, Lj0g3v0131869, Lj0g3v0133039, Lj0g3v0134479, Lj0g3v0134489, Lj0g3v0136679, Lj0g3v0137319, Lj0g3v0138179, Lj0g3v0139049, Lj0g3v0139209, Lj0g3v0141809, Lj0g3v0143189, Lj0g3v0145729, Lj0g3v0147279, Lj0g3v0147749, Lj0g3v0150309, Lj0g3v0156569, Lj0g3v0156579, Lj0g3v0156859, Lj0g3v0156999,
Lj0g3v0158299, Lj0g3v0158309, Lj0g3v0159569, Lj0g3v0160199, Lj0g3v0164209, Lj0g3v0166469, Lj0g3v0167389, Lj0g3v0167749, Lj0g3v0169109, Lj0g3v0169719, Lj0g3v0173419, Lj0g3v0177149, Lj0g3v0179039, Lj0g3v0179829, Lj0g3v0185419, Lj0g3v0191389, Lj0g3v0193909, Lj0g3v0200749, Lj0g3v0201929, Lj0g3v0210529, Lj0g3v0211839, Lj0g3v0213289, Lj0g3v0217649, Lj0g3v0221169, Lj0g3v0221949,
Lj0g3v0225359, Lj0g3v0226279, Lj0g3v0227459, Lj0g3v0229159, Lj0g3v0229169, Lj0g3v0230249, Lj0g3v0236459, Lj0g3v0243609, Lj0g3v0244169, Lj0g3v0244719, Lj0g3v0244989, Lj0g3v0244999, Lj0g3v0246529, Lj0g3v0249429, Lj0g3v0249439, Lj0g3v0250109, Lj0g3v0250139, Lj0g3v0251289, Lj0g3v0251589, Lj0g3v0252999, Lj0g3v0253919, Lj0g3v0254479, Lj0g3v0255059, Lj0g3v0255069, Lj0g3v0261859,
Lj0g3v0263649, Lj0g3v0266449, Lj0g3v0266909, Lj0g3v0268309, Lj0g3v0268939, Lj0g3v0273759, Lj0g3v0279309, Lj0g3v0281289, Lj0g3v0282109, Lj0g3v0286379, Lj0g3v0286689, Lj0g3v0290469, Lj0g3v0293639, Lj0g3v0294009, Lj0g3v0300179, Lj0g3v0302409, Lj0g3v0306019, Lj0g3v0307739, Lj0g3v0308069, Lj0g3v0310919, Lj0g3v0311239, Lj0g3v0312089, Lj0g3v0312129, Lj0g3v0312139, Lj0g3v0313119,
Lj0g3v0315419, Lj0g3v0315429, Lj0g3v0315729, Lj0g3v0316189, Lj0g3v0316709, Lj0g3v0317069, Lj0g3v0317469, Lj0g3v0319159, Lj0g3v0325039, Lj0g3v0325049, Lj0g3v0325069, Lj0g3v0325079, Lj0g3v0328319, Lj0g3v0328329, Lj0g3v0328859, Lj0g3v0330199, Lj0g3v0331549, Lj0g3v0331579, Lj0g3v0335299, Lj0g3v0335639, Lj0g3v0336089, Lj0g3v0338769, Lj0g3v0342429, Lj0g3v0350699, Lj0g3v0352859,
Lj0g3v0355479, Lj0g3v0355839, Lj0g3v0357619, Lj0g3v0361509, Lj0g3v0363469, Lj1g3v0112640, Lj1g3v0244580, Lj1g3v0244680, Lj1g3v0265410, Lj1g3v0317990, Lj1g3v0411370, Lj1g3v0411480, Lj1g3v0415330, Lj1g3v0415890, Lj1g3v0416200, Lj1g3v0536860, Lj1g3v0569170, Lj1g3v0579490, Lj1g3v0579500, Lj1g3v0579520, Lj1g3v0589790, Lj1g3v0725780, Lj1g3v0913110, Lj1g3v0913240, Lj1g3v1079490,
Lj1g3v1091150, Lj1g3v1091160, Lj1g3v1206710, Lj1g3v1218990, Lj1g3v1289040, Lj1g3v1356820, Lj1g3v1386870, Lj1g3v1527410, Lj1g3v1698910, Lj1g3v1698920, Lj1g3v1786110, Lj1g3v1816560, Lj1g3v2063100, Lj1g3v2093390, Lj1g3v2095920, Lj1g3v2299650, Lj1g3v2299660, Lj1g3v2535000, Lj1g3v2535010, Lj1g3v2626250, Lj1g3v2809410, Lj1g3v2942100, Lj1g3v3404510, Lj1g3v3690310, Lj1g3v3835810,
Lj1g3v3847170, Lj1g3v3847180, Lj1g3v3943520, Lj1g3v4156070, Lj1g3v4317540, Lj1g3v4447000, Lj1g3v4449200, Lj1g3v4554730, Lj1g3v4578470, Lj1g3v4657810, Lj1g3v4694360, Lj1g3v4694430, Lj1g3v4727870, Lj1g3v4753140, Lj1g3v4765000, Lj1g3v4830640, Lj1g3v4830650, Lj1g3v4915280, Lj1g3v4955140, Lj1g3v4955460, Lj2g3v0075260, Lj2g3v0076290, Lj2g3v0091170, Lj2g3v0091180, Lj2g3v0091190,
Lj2g3v0167110, Lj2g3v0264030, Lj2g3v0276580, Lj2g3v0276590, Lj2g3v0276740, Lj2g3v0437640, Lj2g3v0473860, Lj2g3v0621600, Lj2g3v0632000, Lj2g3v0632660, Lj2g3v0634980, Lj2g3v0635530, Lj2g3v0658160, Lj2g3v0694710, Lj2g3v0824680, Lj2g3v0911630, Lj2g3v0945270, Lj2g3v0981460, Lj2g3v0981470, Lj2g3v1012820, Lj2g3v1012830, Lj2g3v1024230, Lj2g3v1024250, Lj2g3v1058110, Lj2g3v1068790,
Lj2g3v1068850, Lj2g3v1069200, Lj2g3v1171000, Lj2g3v1172490, Lj2g3v1182680, Lj2g3v1196330, Lj2g3v1252520, Lj2g3v1296280, Lj2g3v1339010, Lj2g3v1468600, Lj2g3v1509500, Lj2g3v1509510, Lj2g3v1509530, Lj2g3v1550480, Lj2g3v1550490, Lj2g3v1659330, Lj2g3v1815220, Lj2g3v1828810, Lj2g3v1984630, Lj2g3v1984640, Lj2g3v1984650, Lj2g3v1984990, Lj2g3v1988650, Lj2g3v2088240, Lj2g3v2088250,
Lj2g3v2088290, Lj2g3v2089510, Lj2g3v2103070, Lj2g3v2220780, Lj2g3v2220790, Lj2g3v2339470, Lj2g3v2365880, Lj2g3v2537500, Lj2g3v2877190, Lj2g3v2925120, Lj2g3v2985980, Lj2g3v3058560, Lj2g3v3058570, Lj2g3v3224240, Lj3g3v0030630, Lj3g3v0139610, Lj3g3v0273620, Lj3g3v0336720, Lj3g3v0370470, Lj3g3v0381750, Lj3g3v0382760, Lj3g3v0423930, Lj3g3v0424120, Lj3g3v0478030, Lj3g3v0478040,
Lj3g3v0663810, Lj3g3v0679240, Lj3g3v0681810, Lj3g3v0755100, Lj3g3v0838380, Lj3g3v0938070, Lj3g3v0950630, Lj3g3v0950750, Lj3g3v1062510, Lj3g3v1101660, Lj3g3v1101670, Lj3g3v1297180, Lj3g3v1393790, Lj3g3v1616160, Lj3g3v1666000, Lj3g3v1770600, Lj3g3v1770610, Lj3g3v1955710, Lj3g3v2480960, Lj3g3v2576030, Lj3g3v2737480, Lj3g3v2926330, Lj3g3v2927380, Lj3g3v2928410, Lj3g3v3213240,
Lj3g3v3240010.2, Lj3g3v3261480, Lj3g3v3261490, Lj3g3v3360940, Lj3g3v3363580, Lj3g3v3476810, Lj3g3v3541710, Lj3g3v3678800, Lj4g3v0072440, Lj4g3v0166430, Lj4g3v0335870, Lj4g3v0364550, Lj4g3v0451240, Lj4g3v0473510, Lj4g3v0486130, Lj4g3v0620110, Lj4g3v0620370, Lj4g3v0744850, Lj4g3v0985720, Lj4g3v1037680, Lj4g3v1062290, Lj4g3v1073790, Lj4g3v1154260, Lj4g3v1215080, Lj4g3v1334910,
Lj4g3v1389080, Lj4g3v1514840, Lj4g3v1539410, Lj4g3v1771580, Lj4g3v1881970, Lj4g3v1893190, Lj4g3v2140000, Lj4g3v2214880, Lj4g3v2295730, Lj4g3v2376220, Lj4g3v2400630, Lj4g3v2526040, Lj4g3v2604030, Lj4g3v2730340, Lj4g3v2803800, Lj4g3v3014400, Lj4g3v3015160, Lj4g3v3099500, Lj5g3v0196920, Lj5g3v0391390, Lj5g3v0403750, Lj5g3v0465990, Lj5g3v0529050, Lj5g3v0539690, Lj5g3v0539970,
Lj5g3v0614790, Lj5g3v0615480, Lj5g3v0615850, Lj5g3v0724630, Lj5g3v0805190, Lj5g3v0868330, Lj5g3v0998850, Lj5g3v1003320, Lj5g3v1131830, Lj5g3v1176760, Lj5g3v1597270, Lj5g3v1914050, Lj5g3v2029580, Lj5g3v2031900, Lj5g3v2045530, Lj5g3v2058580, Lj5g3v2058590, Lj5g3v2112030, Lj5g3v2183870, Lj5g3v2266300, Lj5g3v2289040, Lj6g3v0014530, Lj6g3v0215820, Lj6g3v0364850, Lj6g3v0405290,
Lj6g3v0469650, Lj6g3v0523920, Lj6g3v0574870, Lj6g3v0753090.2, Lj6g3v0896440, Lj6g3v0961570, Lj6g3v1065680, Lj6g3v1078570, Lj6g3v1162880, Lj6g3v1270820, Lj6g3v1302890, Lj6g3v1302900, Lj6g3v1302940, Lj6g3v1302970, Lj6g3v1302990, Lj6g3v1333240, Lj6g3v1421120, Lj6g3v1443340, Lj6g3v1443350, Lj6g3v1443360, Lj6g3v1443470, Lj6g3v1513580, Lj6g3v1629720, Lj6g3v1693490, Lj6g3v1898160,
Lj6g3v1898170, Lj6g3v1898190, Lj6g3v1915750, Lj6g3v2116820, Lj6g3v2258890, Lj6g3v2274950

Targets with a motif in a conserved element (1333):
Lj5g3v1955790, Lj5g3v1699380, Lj0g3v0320349, Lj0g3v0318559, Lj0g3v0351219, Lj0g3v0322599, Lj0g3v0325369, Lj0g3v0052599, Lj1g3v4916320, Lj0g3v0131409, Lj5g3v1631040, Lj0g3v0060599, Lj0g3v0361139, Lj0g3v0301209, Lj0g3v0318219, Lj0g3v0314229, Lj0g3v0323209, Lj0g3v0343849, Lj0g3v0292029, Lj0g3v0068449, Lj0g3v0301189, Lj4g3v0483990, Lj1g3v1932490, Lj0g3v0312009, Lj0g3v0227729,
Lj6g3v1900250, Lj0g3v0354059, Lj6g3v1491470, Lj0g3v0291979, Lj0g3v0050619, Lj0g3v0340489, Lj0g3v0068439, Lj0g3v0207729, Lj0g3v0294909, Lj0g3v0331349, Lj5g3v1208470, Lj0g3v0338099, Lj0g3v0311459, Lj0g3v0330159, Lj0g3v0231089, Lj0g3v0329499, Lj2g3v3019660, Lj1g3v2823890, Lj0g3v0303409, Lj2g3v2124620, Lj4g3v0211250, Lj0g3v0330189, Lj5g3v0528870, Lj1g3v3021180, Lj0g3v0295759,
Lj0g3v0319439, Lj5g3v0013190, Lj2g3v0345020, Lj0g3v0290689, Lj0g3v0311229, Lj0g3v0364129, Lj2g3v2221850, Lj0g3v0357209, Lj0g3v0305649, Lj6g3v1088810, Ljchlorog3v0013130, Lj1g3v1816610, Lj0g3v0322089, Ljchlorog3v0011730, Lj0g3v0300389, Lj1g3v2096250, Lj0g3v0349639, Lj3g3v0105890, Lj5g3v1955590, Lj0g3v0315489, Lj0g3v0158279, Lj0g3v0324229, Lj5g3v2027130, Lj2g3v1877680, Lj2g3v2948510,
Lj0g3v0300739, Lj0g3v0337029, Lj4g3v0654240, Ljchlorog3v0015040, Ljchlorog3v0014910, Lj0g3v0358159, Lj0g3v0013879, Lj0g3v0324829, Lj4g3v0213560, Lj5g3v1927350, Lj0g3v0331499, Lj0g3v0327469, Lj3g3v2484080, Lj5g3v2258550, Lj0g3v0106989, Lj0g3v0306059, Lj0g3v0289349, Lj0g3v0344349, Lj0g3v0327399, Lj0g3v0289289, Lj0g3v0339769, Lj0g3v0301969, Lj0g3v0360829, Lj4g3v1330360, Lj3g3v2576830,
Lj0g3v0077239, Lj0g3v0300489, Lj0g3v0358539, Lj3g3v0211950, Lj0g3v0319539, Lj0g3v0349569, Lj0g3v0363599, Lj0g3v0357919, Lj0g3v0319919, Lj0g3v0004979, Lj1g3v3329290, Lj0g3v0337519, Lj0g3v0321539, Lj0g3v0307339, Lj2g3v2088420, Lj2g3v3302440, Lj0g3v0331599, Lj0g3v0314129, Lj0g3v0359229, Lj0g3v0339889, Lj0g3v0086109, Lj0g3v0325199, Lj0g3v0206599, Lj0g3v0346919, Lj0g3v0298479,
Lj1g3v0261820, Lj3g3v3312820, Lj4g3v0484200, Lj0g3v0258019, Lj1g3v3316260, Lj5g3v1864520, Lj5g3v1602290, Lj6g3v0758870, Lj0g3v0140019, Lj0g3v0119049, Lj0g3v0361989, Lj2g3v3337350, Lj0g3v0348549, Lj0g3v0079849, Lj5g3v1015200, Lj0g3v0140389, Lj0g3v0291279, Lj0g3v0316279, Lj4g3v1440920, Lj2g3v2532280, Lj0g3v0337789, Lj0g3v0335879, Lj2g3v0146670, Lj0g3v0119259, Lj3g3v1378320,
Lj2g3v2171700, Lj1g3v1785880, Lj0g3v0317609, Lj0g3v0330079, Lj4g3v2605950, Lj1g3v1388160, Lj0g3v0305259, Lj4g3v2121650, Lj0g3v0354879, Ljchlorog3v0013520, Lj0g3v0299049, Lj0g3v0362879, Lj0g3v0299469, Lj3g3v3200800, Lj0g3v0339159, Lj0g3v0215399, Lj0g3v0326279, Lj0g3v0350639, Lj2g3v1575360, Lj0g3v0352029, Lj0g3v0341959, Lj0g3v0321949, Lj3g3v2575510, Lj0g3v0309219, Lj1g3v0102560,
Lj1g3v0131270, Lj0g3v0356989, Lj1g3v2298630, Lj6g3v2156560, Lj0g3v0315279, Lj0g3v0294259, Lj0g3v0334809, Lj3g3v2173770, Lj5g3v1117270, Lj0g3v0189399, Lj1g3v0095150, Lj2g3v1034670, Lj1g3v1787430, Lj0g3v0320299, Lj0g3v0082929, Lj2g3v2647220, Lj4g3v0573940, Lj0g3v0319629, Lj0g3v0263989, Lj0g3v0305169, Lj5g3v0616350, Lj0g3v0337119, Lj0g3v0319479, Lj0g3v0309639, Lj0g3v0058489,
Lj0g3v0312789, Lj3g3v1295710, Lj0g3v0169469, Lj0g3v0363709, Lj0g3v0109839, Lj2g3v0533660, Lj0g3v0301769, Lj0g3v0353909, Lj4g3v2139340, Lj6g3v1270790, Lj0g3v0190409, Lj0g3v0307149, Lj0g3v0341099, Lj4g3v2742910, Lj1g3v2975980, Lj4g3v0109440, Lj0g3v0347779, Lj0g3v0321119, Lj0g3v0108879, Lj1g3v4717250, Lj5g3v0614620, Lj6g3v1826350, Lj4g3v0484170, Lj5g3v0642730, Lj1g3v0627420,
Lj0g3v0108179, Lj2g3v1646570, Lj0g3v0351809, Lj0g3v0361799, Lj3g3v1113160, Lj2g3v1454940, Lj5g3v1530070, Lj0g3v0155279, Ljchlorog3v0014920, Lj0g3v0296689, Lj0g3v0316199, Lj0g3v0341139, Lj0g3v0052469, Lj0g3v0285809, Lj5g3v1699300, Lj5g3v1955630, Lj2g3v2089770, Lj0g3v0327789, Lj0g3v0028809, Lj0g3v0327099, Lj0g3v0208029, Lj5g3v1875180, Lj5g3v0942000, Lj3g3v1313780, Lj2g3v0743190,
Lj2g3v0415210, Lj0g3v0324929, Lj5g3v0998690, Lj0g3v0340509, Lj0g3v0309179, Lj0g3v0343959, Lj0g3v0335119, Lj5g3v1207810, Lj0g3v0357889, Lj5g3v1602280, Lj4g3v0684220, Lj5g3v0308990, Lj0g3v0323579, Lj0g3v0062609, Lj0g3v0344039, Lj0g3v0033069, Lj1g3v1816600, Lj0g3v0326699, Lj0g3v0231169, Lj0g3v0283469, Lj0g3v0336249, Lj5g3v1207870, Lj3g3v0429410, Lj3g3v0307990, Lj0g3v0336299,
Lj0g3v0322609, Lj5g3v2302790, Lj0g3v0333579, Lj6g3v1709510, Lj0g3v0358699, Lj0g3v0227299, Lj1g3v0047820, Lj0g3v0294899, Lj0g3v0306749, Lj0g3v0006089, Lj1g3v1720190, Lj0g3v0336559, Lj0g3v0309269, Lj1g3v2139650, Lj4g3v2225720, Lj5g3v1958050, Lj1g3v4998460, Lj0g3v0351249, Lj3g3v1866040, Lj3g3v3211090, Lj0g3v0341729, Lj0g3v0346339, Lj6g3v0758880, Lj0g3v0301979, Lj3g3v1101630,
Lj0g3v0362969, Lj0g3v0313049, Lj0g3v0316789, Lj2g3v1277530, Lj4g3v0867540, Lj4g3v3019490, Lj0g3v0059409, Lj5g3v1207940, Lj0g3v0164159, Lj3g3v3527060, Lj0g3v0305509, Lj0g3v0327419, Lj0g3v0337129, Lj0g3v0291679, Lj0g3v0326849, Lj1g3v5060660, Lj0g3v0362869, Lj0g3v0351739, Lj4g3v2020470, Lj2g3v2537560, Lj0g3v0346619, Ljchlorog3v0013140, Lj0g3v0108949, Lj5g3v0279060, Lj0g3v0351259,
Lj2g3v2959570, Lj6g3v1693310, Lj0g3v0028699, Lj0g3v0357369, Lj3g3v1382540, Lj2g3v1106450, Lj4g3v1288490, Lj0g3v0290009, Ljchlorog3v0011710, Lj2g3v0795750, Lj1g3v3381430, Lj0g3v0357289, Lj0g3v0218169, Lj0g3v0068379, Lj0g3v0123969, Lj0g3v0039759, Lj0g3v0301199, Lj0g3v0322359, Lj0g3v0004899, Lj0g3v0306549, Lj0g3v0292889, Lj4g3v0484000, Lj0g3v0078879, Lj0g3v0338899, Lj6g3v0753130,
Lj6g3v1879920, Lj2g3v3339180, Lj0g3v0292009, Lj0g3v0169459, Lj6g3v0753150, Lj1g3v0095050, Lj1g3v1912870, Lj3g3v0306880, Lj0g3v0185689, Lj4g3v0816850, Lj0g3v0331859, Lj0g3v0326559, Lj0g3v0134039, Lj0g3v0304829, Lj0g3v0321619, Lj0g3v0324689, Lj0g3v0051079, Lj0g3v0310369, Lj4g3v0213430, Lj0g3v0281329, Lj0g3v0331629, Lj0g3v0300819, Lj5g3v1207920, Lj0g3v0355799, Lj0g3v0347119,
Lj4g3v1658860, Lj0g3v0298169, Lj4g3v3114470, Lj6g3v1915630, Lj0g3v0346169, Lj0g3v0241269, Lj0g3v0309229, Lj4g3v0987830, Lj6g3v0842470, Lj1g3v0775750, Lj2g3v3072930, Lj0g3v0335789, Lj3g3v1831980, Lj0g3v0340349, Lj0g3v0340329, Lj0g3v0341009, Lj4g3v1152990, Lj0g3v0309239, Lj0g3v0333049, Lj0g3v0327659, Lj0g3v0268089.2, Lj2g3v3072940, Lj0g3v0290629, Lj0g3v0296389, Lj0g3v0348539,
Lj0g3v0290729, Lj4g3v0986760, Lj0g3v0027049, Lj0g3v0319509, Lj0g3v0308529, Lj6g3v2274660, Lj0g3v0106999, Lj0g3v0297649, Lj0g3v0124089, Lj0g3v0290909, Lj0g3v0004989, Lj0g3v0324989, Lj2g3v1455080, Lj0g3v0324179, Lj6g3v1303010, Lj1g3v3833830, Lj4g3v3115030, Lj0g3v0294989, Lj0g3v0337039, Lj0g3v0361639, Lj0g3v0214459, Lj0g3v0345699, Lj3g3v0938040, Lj2g3v3106290, Lj2g3v0636050,
Lj5g3v0444870, Lj0g3v0111529, Lj0g3v0332809, Lj1g3v5021220, Lj0g3v0172889, Lj0g3v0310909, Lj0g3v0344069, Lj6g3v0753160, Lj0g3v0336729, Lj1g3v4578560, Lj4g3v2578240, Lj4g3v2139380, Lj0g3v0028739, Lj0g3v0339389, Lj3g3v2054320, Lj0g3v0145879, Lj0g3v0321979, Lj0g3v0051069, Lj0g3v0315259, Lj0g3v0160289, Lj6g3v0842480, Lj1g3v4515570, Lj6g3v1693590, Lj4g3v0484210, Lj5g3v1275060,
Lj0g3v0318949, Lj3g3v0766040, Lj0g3v0111539, Lj1g3v3404500, Lj3g3v1603900, Lj5g3v0308970, Lj3g3v0335680, Lj0g3v0332829, Lj4g3v0213480, Ljchlorog3v0015210, Lj0g3v0292109, Lj0g3v0189389, Lj0g3v0028689, Lj0g3v0335869, Lj0g3v0324059, Lj0g3v0047109, Lj4g3v3114060, Lj0g3v0239769, Lj2g3v1575390, Lj0g3v0020729, Lj0g3v0343629, Lj0g3v0173989, Lj5g3v1453360, Lj0g3v0356459, Lj0g3v0295559,
Lj2g3v1695210, Lj4g3v1604480, Lj0g3v0287589, Lj0g3v0289419, Lj0g3v0308109, Lj5g3v0087400, Lj3g3v2517670, Lj2g3v2002760, Lj5g3v0110930, Lj0g3v0052459, Lj0g3v0219209, Lj3g3v3527240, Lj0g3v0326719, Lj0g3v0268659, Lj0g3v0298139, Lj0g3v0361979, Lj0g3v0291049, Lj0g3v0310449, Lj6g3v0856580, Lj0g3v0351309, Lj6g3v1693350, Lj0g3v0056399, Lj1g3v0330940, Lj4g3v3111700, Lj2g3v0661550,
Lj0g3v0147889, Lj6g3v1693300, Lj0g3v0107009, Lj0g3v0306079, Lj5g3v0309010, Lj2g3v0550000, Lj0g3v0333549, Lj0g3v0347659, Lj0g3v0326129, Lj0g3v0250149, Lj0g3v0293699, Lj0g3v0311899, Lj0g3v0348619, Lj2g3v3339190, Lj0g3v0310799, Lj1g3v0162590, Lj0g3v0326359, Lj1g3v5062750, Lj5g3v1602320, Lj1g3v1561380, Ljchlorog3v0014940, Lj0g3v0125229, Lj4g3v0473750, Lj0g3v0078509, Lj0g3v0290889,
Lj1g3v4730380, Lj4g3v2094910, Lj6g3v0000090, Lj0g3v0347019, Lj0g3v0322889, Lj4g3v2095020, Lj4g3v1972100, Lj0g3v0088379, Lj0g3v0326769, Lj5g3v0308960, Lj0g3v0329219, Lj0g3v0186669, Lj0g3v0052769, Lj1g3v0362060, Lj2g3v1985240, Lj4g3v1288480, Lj6g3v1693470, Lj2g3v2971700, Lj0g3v0322249, Lj5g3v0055650, Lj0g3v0316519, Lj0g3v0319189, Lj0g3v0347569, Lj0g3v0298609, Lj0g3v0333489,
Lj0g3v0299479, Lj4g3v2604070, Lj0g3v0360589, Lj0g3v0359049, Lj3g3v3338540, Lj4g3v0654490, Lj5g3v0575460, Lj2g3v1467990, Lj0g3v0303459, Lj0g3v0328389, Lj6g3v1931780, Lj0g3v0299459, Lj0g3v0340409, Lj0g3v0297319, Lj0g3v0299059, Lj5g3v0473560, Lj0g3v0311429, Lj1g3v4692910, Lj0g3v0028669, Lj0g3v0088629, Lj0g3v0068409, Lj0g3v0357939, Lj0g3v0298709, Lj0g3v0318969, Lj4g3v0072300,
Lj4g3v3114870, Lj0g3v0028679, Lj2g3v3302430, Lj0g3v0318829, Lj1g3v2373600, Lj1g3v0095100, Lj0g3v0056979, Lj2g3v3224520, Lj0g3v0339979, Lj0g3v0240669, Lj0g3v0354559, Lj0g3v0330129, Lj5g3v0308950, Lj3g3v2661970, Lj0g3v0300239, Lj6g3v0958320, Lj0g3v0223199.2, Lj0g3v0308149, Lj0g3v0345169, Lj0g3v0303129, Lj4g3v0473780, Lj0g3v0166999, Lj0g3v0108209, Lj0g3v0178819, Lj1g3v0261900,
Lj3g3v3237860, Lj0g3v0028759, Lj0g3v0311759, Lj0g3v0345399, Lj0g3v0362249, Lj0g3v0346299, Lj3g3v3087290, Lj6g3v1934010, Lj5g3v1976460, Lj1g3v2125960, Lj1g3v4288790, Lj0g3v0113949, Lj0g3v0347179, Lj1g3v3975060, Lj1g3v3932480, Lj0g3v0323949, Lj0g3v0008219, Lj4g3v0120310, Lj0g3v0306169, Lj0g3v0307159, Lj0g3v0304769, Lj0g3v0309509, Lj3g3v0937700, Lj0g3v0132549, Lj1g3v5035060,
Lj0g3v0359759, Lj5g3v2113510, Lj0g3v0301919, Lj0g3v0141009, Lj5g3v2302650, Lj0g3v0330939, Lj6g3v1089060, Lj0g3v0342819, Lj0g3v0240209, Lj0g3v0360009, Lj1g3v3329260, Lj0g3v0350469, Lj0g3v0314219, Lj0g3v0311279, Lj4g3v1635460, Lj0g3v0362309, Lj6g3v1693330, Lj0g3v0308819, Lj4g3v2120330, Lj0g3v0170179, Lj0g3v0311059, Lj3g3v1059100, Lj6g3v1538130, Lj1g3v3330570, Lj0g3v0060729,
Lj0g3v0317669, Lj6g3v1318460, Lj0g3v0262629, Lj0g3v0359289, Lj0g3v0362939, Lj0g3v0143009, Lj0g3v0332899, Lj0g3v0305039, Lj0g3v0325669, Lj0g3v0330979, Lj1g3v4864280, Lj3g3v1238820, Lj4g3v0213440, Lj0g3v0316779, Lj0g3v0323989, Lj4g3v0213390, Lj0g3v0334819, Lj1g3v0409040, Lj4g3v0654220, Lj0g3v0113959, Lj4g3v3113520, Lj0g3v0145259, Lj0g3v0355739, Lj1g3v0786170, Lj0g3v0337869,
Lj6g3v0962610, Lj0g3v0299089, Lj0g3v0214579, Lj0g3v0362989, Lj4g3v0072250, Lj0g3v0336549, Lj0g3v0318629, Lj5g3v0106000, Lj2g3v2771280, Lj6g3v2192070, Lj0g3v0308639, Lj0g3v0068419, Lj3g3v1428130, Lj1g3v2952250, Lj0g3v0313589, Lj0g3v0290209, Lj1g3v2143310, Lj1g3v2975970, Lj3g3v2173750, Lj0g3v0330729, Lj0g3v0143429, Lj5g3v2183640, Lj6g3v0000070, Lj4g3v0586770, Lj1g3v0261810,
Lj0g3v0089799, Lj4g3v2122850, Lj0g3v0325849, Lj0g3v0346239, Lj5g3v0642690, Lj0g3v0347089, Lj4g3v0213450, Lj3g3v2902980, Lj0g3v0160259, Lj0g3v0312699, Lj4g3v1331590, Lj0g3v0322499, Lj4g3v0654200, Lj0g3v0224409, Lj0g3v0321659, Lj0g3v0098839, Lj0g3v0304019, Lj0g3v0227049, Lj0g3v0318069, Lj0g3v0324159, Lj4g3v3114410, Lj2g3v0690100, Lj5g3v1955120, Lj3g3v2995680, Lj0g3v0305099,
Lj1g3v3330640, Lj4g3v1440660, Lj1g3v0047830, Lj1g3v3218010, Lj3g3v2340940, Lj0g3v0013109, Lj0g3v0169549, Lj0g3v0267869, Lj0g3v0317239, Lj0g3v0331709, Lj0g3v0345799, Lj0g3v0309199, Lj0g3v0358089, Lj6g3v0000080, Lj5g3v0422430, Lj3g3v3312830, Lj4g3v2139350, Lj0g3v0309399, Lj1g3v0268620, Lj0g3v0019639, Lj0g3v0362449, Lj4g3v0654400, Lj0g3v0300499, Lj0g3v0352649, Lj4g3v1876850,
Lj0g3v0339509, Lj0g3v0309729, Lj0g3v0325189, Lj2g3v0795740, Lj0g3v0344569, Lj1g3v4752680, Lj5g3v0404850, Lj1g3v1787420, Lj4g3v0867550, Lj0g3v0236259, Lj2g3v2624090, Lj4g3v0149060, Lj0g3v0328679, Lj0g3v0307539, Lj1g3v3932460, Lj0g3v0347949, Lj0g3v0320259, Lj0g3v0302969, Lj0g3v0291899, Lj4g3v3042750, Lj0g3v0307629, Lj2g3v1903410, Lj0g3v0326489, Lj0g3v0317759, Lj0g3v0309719,
Lj0g3v0302399, Lj0g3v0321099, Lj0g3v0341049.3, Lj0g3v0310059, Lj0g3v0331119, Lj0g3v0303629, Lj3g3v2341000, Lj4g3v2017240, Lj4g3v3113530, Lj0g3v0309329, Lj0g3v0318329, Lj0g3v0348429, Lj5g3v1402640, Lj4g3v2977930, Lj4g3v1599260, Lj2g3v1455070, Lj4g3v1599270, Lj1g3v4446650, Lj0g3v0327529, Lj0g3v0340059, Lj0g3v0158379, Lj0g3v0322509, Lj5g3v1701500, Lj0g3v0354099, Lj0g3v0329419,
Lj0g3v0316509, Lj1g3v0095020, Lj0g3v0312289, Lj2g3v2647230, Lj0g3v0332709, Lj2g3v1575340, Lj0g3v0341949, Lj3g3v0681540, Lj4g3v0654260, Lj0g3v0329779, Lj0g3v0288809, Lj0g3v0295159, Lj0g3v0364449, Lj4g3v0484040, Lj2g3v2016240, Lj0g3v0073939, Lj5g3v2246110, Lj0g3v0317369, Lj0g3v0124789, Lj1g3v4404340, Lj0g3v0306429, Lj3g3v3188450, Lj0g3v0340929, Lj0g3v0364339, Lj0g3v0311849,
Lj2g3v0571670, Lj0g3v0331849, Lj0g3v0201099, Lj0g3v0294639, Lj4g3v1332870, Lj0g3v0331929, Lj5g3v0802980, Lj0g3v0308759, Lj6g3v1302920, Lj0g3v0338439, Lj4g3v0072420, Lj6g3v2017630, Ljchlorog3v0015030, Lj0g3v0353689, Lj1g3v2139660, Lj0g3v0305019, Lj3g3v1831990, Lj4g3v1635540, Lj0g3v0289319, Lj0g3v0355559, Lj5g3v1249840, Lj0g3v0129989, Lj0g3v0364319, Lj5g3v1699040, Lj5g3v2241010,
Lj3g3v0323570, Lj5g3v1353020, Lj5g3v0309120, Lj0g3v0343799, Lj0g3v0353019, Lj0g3v0330089, Lj3g3v2575570, Lj4g3v1330230, Lj0g3v0330179, Lj0g3v0326959, Lj0g3v0324869, Lj0g3v0326639, Lj0g3v0294629, Lj0g3v0306889, Lj4g3v0213510, Lj5g3v1955840, Lj4g3v1153010, Lj0g3v0335359, Lj0g3v0312649, Lj1g3v3642070, Lj0g3v0322009, Lj0g3v0326759, Lj3g3v3553980, Lj6g3v1915830, Lj1g3v3477190,
Lj0g3v0017119, Lj0g3v0334439, Lj2g3v0604110, Lj0g3v0328479, Lj4g3v0654250, Lj1g3v4515930, Lj1g3v2809310, Lj5g3v2258560, Lj0g3v0354629, Lj0g3v0311069, Lj0g3v0308949, Lj1g3v3329230, Lj4g3v0484030, Lj0g3v0258009, Lj1g3v0116390, Lj4g3v0149100, Lj4g3v1774660, Lj0g3v0027029, Lj0g3v0323509, Lj0g3v0322079, Lj0g3v0327409, Lj0g3v0283479, Lj0g3v0336069, Lj0g3v0288989, Lj4g3v2139390,
Lj4g3v1331610, Lj1g3v4554560, Lj0g3v0072909, Lj0g3v0028879, Lj4g3v0959990, Lj0g3v0332819, Lj0g3v0105559, Lj0g3v0342059, Lj0g3v0314659, Lj0g3v0307849, Lj0g3v0360729, Lj2g3v0621490, Lj3g3v1075110, Lj0g3v0310409, Lj0g3v0022669, Lj0g3v0129889, Lj2g3v0690310, Lj0g3v0062599, Lj1g3v3891950, Lj0g3v0077219, Ljchlorog3v0013540, Lj3g3v2809890, Lj0g3v0335019, Lj0g3v0330649, Lj5g3v2258500,
Lj0g3v0241189, Lj0g3v0342489, Lj0g3v0339879, Lj3g3v2809250, Lj0g3v0253109, Lj0g3v0314709, Lj0g3v0339859, Lj0g3v0338949, Lj0g3v0303609, Lj0g3v0297169, Lj1g3v0414730, Lj0g3v0027039, Lj0g3v0352799, Lj0g3v0322289, Lj2g3v1695340, Lj0g3v0290219, Lj0g3v0320159, Lj0g3v0332769, Lj1g3v1318160, Lj5g3v2302690, Lj0g3v0329519, Lj0g3v0347889, Lj2g3v1470860, Lj0g3v0349729, Lj0g3v0298239,
Lj0g3v0359549, Lj0g3v0356219, Lj0g3v0109049, Lj4g3v2286030, Lj2g3v0933930, Lj4g3v0213520, Lj0g3v0333869, Lj1g3v0261800, Lj0g3v0257529, Lj0g3v0295439, Lj2g3v0739590, Lj0g3v0353729, Lj0g3v0103399, Lj0g3v0324769, Lj0g3v0172879, Lj6g3v1126350, Lj5g3v2290060, Lj0g3v0327269, Lj5g3v0466000, Lj0g3v0304839, Lj0g3v0302819, Lj1g3v0095090, Lj0g3v0205029, Lj4g3v0771030, Lj4g3v2692470,
Lj0g3v0069719, Lj0g3v0301959, Lj0g3v0295059, Lj0g3v0298799, Lj0g3v0314599, Lj0g3v0338189, Lj0g3v0016479, Lj0g3v0360019, Lj0g3v0353319, Lj0g3v0320449, Lj4g3v0072260, Lj0g3v0293009, Lj0g3v0361739, Lj0g3v0143709, Lj0g3v0022069, Lj0g3v0363859, Lj0g3v0326029, Lj0g3v0344059, Lj5g3v2113500, Lj0g3v0296139, Lj0g3v0324949, Lj0g3v0343149, Lj4g3v3114590, Lj0g3v0363059, Ljchlorog3v0010780,
Lj0g3v0346129, Lj5g3v0642700, Lj0g3v0297899, Lj0g3v0293819, Lj3g3v1382550, Lj0g3v0170869, Lj0g3v0305959, Lj1g3v1561370, Lj1g3v3443790, Lj3g3v2576080, Ljchlorog3v0011600, Lj0g3v0329459, Lj0g3v0328429, Ljchlorog3v0011620, Lj0g3v0298599, Lj4g3v0473790, Lj4g3v0213420, Lj3g3v1729000, Lj3g3v3338550, Lj0g3v0028839, Lj0g3v0348799, Lj1g3v2195310, Lj0g3v0229899, Lj0g3v0313039, Lj0g3v0359519,
Lj0g3v0052729, Lj0g3v0346179, Lj0g3v0310339, Lj2g3v0533670, Lj2g3v3071920, Lj4g3v2539190, Lj0g3v0301389, Lj0g3v0073919, Lj0g3v0189379, Lj0g3v0223199.3, Lj0g3v0189289, Lj2g3v1575370, Lj0g3v0214689, Lj0g3v0307209, Lj0g3v0324479, Lj0g3v0355719, Lj6g3v1968090, Lj0g3v0052579, Lj1g3v3330650, Lj1g3v0094970, Lj1g3v0672340, Lj0g3v0348709, Lj0g3v0309989, Lj0g3v0294459, Lj0g3v0316139,
Lj0g3v0353339, Lj0g3v0357509, Lj0g3v0335579, Lj3g3v2453370, Lj0g3v0349969, Lj4g3v0213360, Lj6g3v0522780, Lj0g3v0028729, Lj0g3v0153229, Lj5g3v2045340, Lj0g3v0289459, Lj2g3v2947490, Lj3g3v1113010, Lj3g3v3056630, Lj5g3v1988690, Lj1g3v4093380, Lj4g3v0213500, Lj0g3v0307379, Lj0g3v0299069, Lj1g3v0426650, Lj0g3v0309259, Lj0g3v0340339, Lj1g3v3330620, Lj0g3v0340089, Lj3g3v0838340,
Lj1g3v1515830, Lj0g3v0323539, Lj4g3v0177510, Lj0g3v0337139, Lj6g3v0000100, Lj1g3v4668250, Lj0g3v0130079, Lj5g3v0614610, Lj0g3v0026939, Lj0g3v0189369, Lj2g3v1903300, Lj0g3v0333399, Lj0g3v0351469, Lj0g3v0348349, Lj0g3v0205579, Lj2g3v1695200, Lj0g3v0324919, Lj0g3v0217509, Lj0g3v0196639, Lj4g3v1331600, Lj6g3v1318500, Lj0g3v0234959, Lj2g3v1985260, Lj0g3v0318959, Lj1g3v4203440,
Lj1g3v1123970, Ljchlorog3v0015170, Lj0g3v0121149, Lj0g3v0061189, Lj2g3v2748890, Lj0g3v0036499, Lj0g3v0297499, Lj0g3v0241219, Lj2g3v1470850, Lj0g3v0331199, Lj0g3v0334209, Lj3g3v0821240, Lj3g3v3639640, Lj0g3v0306049, Lj0g3v0263979, Lj0g3v0325629, Lj3g3v3082290, Lj0g3v0350719, Lj4g3v0985710, Lj0g3v0310349, Lj0g3v0291019, Lj0g3v0306759, Lj0g3v0346459, Lj5g3v1174600, Lj2g3v3260150,
Lj3g3v0718720, Lj1g3v1503600, Lj0g3v0324459, Lj0g3v0293369, Lj4g3v0072330, Lj0g3v0306439, Lj4g3v2376260, Lj3g3v0306870, Lj3g3v2736240, Lj5g3v1955670, Lj0g3v0315829, Lj0g3v0347009, Lj2g3v3007540, Lj0g3v0352119, Lj4g3v1635450, Lj2g3v1366050, Lj5g3v1955660, Lj0g3v0047659, Lj3g3v3376350, Lj0g3v0028629, Lj4g3v0338380, Lj2g3v0345000, Lj0g3v0315209, Lj0g3v0185229, Lj0g3v0360079,
Lj0g3v0276199, Lj0g3v0359169, Lj2g3v2002360, Lj5g3v0105980, Lj0g3v0335809, Lj0g3v0343289, Lj3g3v0582180, Lj3g3v3486850, Lj0g3v0289479, Lj0g3v0020069, Lj0g3v0339999, Lj0g3v0169149, Lj2g3v2904560, Lj3g3v2809240, Lj0g3v0051059, Lj0g3v0292689, Lj0g3v0027019, Lj4g3v3099310, Lj0g3v0307829, Lj0g3v0332779, Lj0g3v0335049, Lj5g3v0308890, Lj5g3v1530040, Lj0g3v0285129, Lj0g3v0231159,
Lj0g3v0347129, Lj0g3v0066669, Lj0g3v0344209, Lj0g3v0158989, Lj0g3v0317769, Lj1g3v4957830, Lj1g3v0037730, Lj2g3v2426070, Lj1g3v4202360, Lj0g3v0080569, Lj0g3v0173009, Lj0g3v0362109, Lj4g3v1479290, Lj4g3v2629900, Lj0g3v0321489, Lj0g3v0358149, Lj0g3v0353189, Lj0g3v0357279, Lj4g3v0137760, Lj0g3v0299739, Lj6g3v1368680, Lj0g3v0260529, Lj0g3v0068389, Lj0g3v0217489, Lj0g3v0333019,
Lj6g3v1318490, Lj0g3v0309279, Lj0g3v0081319, Lj0g3v0294919, Lj0g3v0052489, Lj0g3v0198949, Lj0g3v0329389, Lj0g3v0328289, Lj0g3v0333739, Lj0g3v0212409, Lj0g3v0364199, Lj0g3v0250889, Lj5g3v2045850, Lj0g3v0181709, Lj0g3v0028799, Lj1g3v3386950, Lj3g3v2576080.3, Lj1g3v0095340, Lj3g3v3312810, Lj4g3v0365570, Lj0g3v0316799, Lj0g3v0358069, Lj0g3v0340589, Lj0g3v0291029, Lj1g3v4554570,
Lj2g3v1863480, Lj1g3v4752670, Lj0g3v0155879, Lj0g3v0310269, Lj4g3v0484050, Lj0g3v0349069, Lj0g3v0047669, Lj0g3v0207739, Lj1g3v3389010, Ljchlorog3v0013160, Lj2g3v0690230, Lj3g3v3237870, Lj4g3v0072280, Lj0g3v0334609, Lj0g3v0309319, Lj0g3v0354249, Ljchlorog3v0013530, Lj0g3v0357949, Lj0g3v0342579, Lj0g3v0307269, Lj0g3v0290519, Lj0g3v0359939, Lj0g3v0315469, Lj1g3v1585820, Lj3g3v0338900,
Lj2g3v0345060, Lj0g3v0345499, Lj0g3v0130589, Lj0g3v0241149, Lj5g3v1207850, Lj2g3v1536120, Lj0g3v0296559, Lj3g3v0017520, Lj0g3v0339329, Lj2g3v1863490, Lj0g3v0342359, Lj0g3v0298629, Lj5g3v1207860, Lj2g3v1645520, Lj0g3v0338459, Lj5g3v0309000, Lj2g3v0534710, Lj5g3v0642740, Lj0g3v0340819, Lj0g3v0322919, Lj6g3v1693380, Lj0g3v0332629, Lj0g3v0315129, Lj0g3v0313419, Lj0g3v0320529,
Ljchlorog3v0013150, Lj0g3v0109849, Lj2g3v0435600, Lj0g3v0352039, Lj0g3v0344419, Lj0g3v0357699, Lj2g3v2017500, Lj0g3v0345669, Lj0g3v0359479, Lj4g3v0321560, Lj0g3v0078519, Lj0g3v0289399, Lj0g3v0298999, Lj0g3v0319359, Lj0g3v0317149, Lj0g3v0321809, Lj0g3v0194799, Lj0g3v0154969, Lj1g3v4864310, Lj0g3v0351819, Lj4g3v3114360, Lj1g3v3231370.4, Lj3g3v2838420, Lj0g3v0214419, Lj0g3v0357129,
Lj0g3v0357819, Lj0g3v0332739, Lj1g3v0095080, Lj1g3v4955400, Lj2g3v1560830, Lj0g3v0337529, Lj0g3v0342039, Lj1g3v4864240, Lj0g3v0325969, Lj2g3v1828610, Lj0g3v0338959, Lj0g3v0344859, Lj1g3v4141670, Lj0g3v0087739, Lj0g3v0304749, Lj0g3v0193159, Lj0g3v0312759, Lj1g3v4093410, Lj0g3v0356079, Lj1g3v0296920, Lj4g3v1331560, Lj0g3v0330309, Lj1g3v0318840, Lj3g3v2340960, Lj5g3v0110920,
Lj0g3v0334969, Lj6g3v2218600, Lj6g3v1491430, Lj0g3v0364229, Lj0g3v0281969, Lj0g3v0268089.3, Lj1g3v1911760, Lj0g3v0352639

Regulon: Lj0g3v0034709 targets
